Protein modification > phosphorylation > atypical protein kinase (RIO)
Lupinus albus, MapMan bin assignment (PLAZA 5.0)

Identifier: 18.4.21
Parent bin: Protein modification > phosphorylation

Genes assigned to this bin (2):
- Lalb_Chr01g0021111
- Lalb_Chr08g0233091
